Phospholipid metabolism in Parazoarcus communis SWub3 = DSM 12120

Class: Lipid metabolism. Proteins placed by automatic annotation (unreviewed entries).

Member: acyl phosphate:glycerol-3-phosphate acyltransferase (EC 2.3.1.275). Genes: plsY (DNK49_01025, A0A323VD15)
  an acyl phosphate + sn-glycerol 3-phosphate = a 1-acyl-sn-glycero-3-phosphate + phosphate [RHEA:34075]
Member: phosphate acyltransferase (EC 2.3.1.274). Genes: plsX (DNK49_13610, A0A323UV19)
  a fatty acyl-[ACP] + phosphate = an acyl phosphate + holo-[ACP] [RHEA:42292]
